A KEGG organism pathway
Organism: Echinops telfairi (small Madagascar hedgehog) (Eukaryotes > Animals > Mammals > other Eutheria)
Derived from the reference map by orthology, which does not show that the pathway is active here.

[Interactions and regulation (reference wiring, genes placed by orthology)]
  Calcium cation activates CASR.
  CASR activates GNAI2/GNAI3/GNAI1 and GNA11/101637893 [GNAQ].
  GNAI2/GNAI3/GNAI1 inhibits ADCY1 group (ADCY1, ADCY2, ADCY3, ADCY4, ADCY5, ADCY6, ADCY7, ADCY8, ADCY9).
  ADCY1 group activates 3',5'-Cyclic AMP.
  GNA11/101637893 [GNAQ] activates PLCB1 group (PLCB1, PLCB3, PLCB4, 101650582 [PLCB]).
  PLCB1 group activates D-myo-Inositol 1,4,5-trisphosphate.
  D-myo-Inositol 1,4,5-trisphosphate activates ITPR1/ITPR2/ITPR3.
  GCM2/GCM1 induces expression of PTH.
  MAFB induces expression of PTH.
  GATA3 induces expression of PTH.
  SP1 induces expression of PTH.
  FGF23 activates FGFR1.
  FGFR1 binds KL.
  Calcitriol activates VDR.
  VDR represses expression of PTH.
  MAPK3/MAPK1 activates EGR1.
  EGR1 represses expression of PTH.
  The complex of FGFR1 + KL indirectly activates MAPK3/MAPK1.
  MAPK3/MAPK1 activates SGK1 by phosphorylation.
  MAPK3/MAPK1 indirectly inhibits 101646226 [CYP27B1].
  MAPK3/MAPK1 indirectly activates 101646845 [CYP24A1].
  SGK1 activates WNK4 group (WNK4, WNK3, WNK2, WNK1) and NHERF1 by phosphorylation.
  WNK4 group activates TRPV5 and STK39/OXSR1 by phosphorylation.
  STK39/OXSR1 activates SLC12A3 by phosphorylation.
  Calcium cation activates PRKCA/PRKCB/PRKCG.
  PRKCA/PRKCB/PRKCG activates TRPV5 and NHERF1 by phosphorylation.
  SLC34A1/SLC34A2/SLC34A3 binds NHERF1.
  PTH activates PTH1R.
  PTH1R activates ARRB1/ARRB2, GNA11/101637893 [GNAQ], 101650626 [GNAS]/101654894 [GNAS], GNA12/GNA13 and GNAI2/GNAI3/GNAI1.
  PLCB1 group activates Diacylglycerol.
  Diacylglycerol activates PRKCA/PRKCB/PRKCG.
  GNA12/GNA13 activates ARHGEF11/AKAP13.
  ARHGEF11/AKAP13 activates RHOA.
  RHOA activates PLD1/PLD2.
  101650626 [GNAS]/101654894 [GNAS] activates ADCY1 group.
  3',5'-Cyclic AMP activates PRKACA/PRKACB.
  PRKACA/PRKACB indirectly activates 101646226 [CYP27B1].
  PRKACA/PRKACB indirectly inhibits 101646845 [CYP24A1] and MEF2A/MEF2C/MEF2D.
  PRKACA/PRKACB activates TRPV5, NHERF1, CREB1 group (CREB1, ATF2, CREB3L1, CREB3, CREB3L2, CREB3L4, CREB3L3, ATF4, CREB5, ATF6B) and RUNX2 by phosphorylation.
  PRKACA/PRKACB indirectly induces expression of NR4A2.
  NR4A2 induces expression of FGF23.
  MEF2A/MEF2C/MEF2D induces expression of SOST.
  RUNX2 induces expression of MMP13/101654942 [MMP13].
  CREB1 group induces expression of TNFSF11, BCL2, CDKN1A and FOS.
  ARRB1/ARRB2 activates ARAF/BRAF/RAF1.
  ARAF/BRAF/RAF1 activates MAP2K1 by phosphorylation.
  MAP2K1 activates MAPK3/MAPK1 by phosphorylation.
  GNAI2/GNAI3/GNAI1 activates MMP14 group (MMP14, MMP15, MMP16, MMP17, MMP24, MMP25).
  MMP14 group activates HBEGF.
  HBEGF activates EGFR.
  EGFR indirectly activates MAPK3/MAPK1.
  PTHLH activates PTH1R.
  JUND induces expression of BGLAP and LRP6/LRP5.
  FOS binds RUNX2.

[Genes]
  PLD1 (101646573): phospholipase D1 isoform X2 [K01115; EC 3.1.4.4]
  PLD2 (101662946): phospholipase D2 isoform X1 [K01115; EC 3.1.4.4]
  BCL2 (101659722): apoptosis regulator Bcl-2 [K02161]
  PRKCA (101638289): protein kinase C alpha type [K02677; EC 2.7.11.13]
  LRP6 (101638974): low-density lipoprotein receptor-related protein 6 [K03068]
  LRP5 (101653088): low-density lipoprotein receptor-related protein 5 [K03068]
  PRKACA (101645802): cAMP-dependent protein kinase catalytic subunit alpha isoform X2 [K04345; EC 2.7.11.11]
  PRKACB (101649991): cAMP-dependent protein kinase catalytic subunit beta isoform X1 [K04345; EC 2.7.11.11]
  GNA12 (101637962): guanine nucleotide-binding protein subunit alpha-12 [K04346]
  EGFR (101652848): epidermal growth factor receptor [K04361; EC 2.7.10.1]
  FGFR1 (101650479): fibroblast growth factor receptor 1 isoform X1 [K04362; EC 2.7.10.1]
  BRAF (101657046): serine/threonine-protein kinase B-raf isoform X3 [K04365; EC 2.7.11.1]
  RAF1 (101656360): RAF proto-oncogene serine/threonine-protein kinase isoform X3 [K04366; EC 2.7.11.1]
  MAP2K1 (101650474): dual specificity mitogen-activated protein kinase kinase 1 [K04368; EC 2.7.12.2]
  MAPK3 (101648971): mitogen-activated protein kinase 3 [K04371; EC 2.7.11.24]
  MAPK1 (101661786): mitogen-activated protein kinase 1 [K04371; EC 2.7.11.24]
  ATF4 (101650311): cyclic AMP-dependent transcription factor ATF-4 [K04374]
  FOS (101656124): proto-oncogene c-Fos [K04379]
  ARRB1 (101640070): beta-arrestin-1 isoform X3 [K04439]
  ARRB2 (101650408): beta-arrestin-2 [K04439]
  JUND (101652397): transcription factor jun-D [K04449]
  ATF2 (101656771): cyclic AMP-dependent transcription factor ATF-2 isoform X1 [K04450]
  MEF2C (101659295): myocyte-specific enhancer factor 2C isoform X1 [K04454]
  RHOA (101662299): transforming protein RhoA [K04513]
  PTH1R (101643602): parathyroid hormone receptor 1 [K04585]
  CASR (101644174): extracellular calcium-sensing receptor [K04612]
  GNAI2 (101641371): guanine nucleotide-binding protein G(i) subunit alpha-2 isoform X1 [K04630]
  GNAI3 (101643144): guanine nucleotide-binding protein G(i) subunit alpha-3 [K04630]
  GNAI1 (101658651): guanine nucleotide-binding protein G(i) subunit alpha-1 [K04630]
  101650626: neuroendocrine secretory protein 55 [K04632]
  101654894: guanine nucleotide-binding protein G(s) subunit alpha [K04632]
  101637893: guanine nucleotide-binding protein G(q) subunit alpha [K04634]
  GNA11 (101648105): guanine nucleotide-binding protein subunit alpha-11 [K04635]
  GNA13 (101645418): guanine nucleotide-binding protein subunit alpha-13 [K04639]
  SP1 (101656971): transcription factor Sp1 [K04684]
  ITPR1 (101654141): inositol 1,4,5-trisphosphate receptor type 1 [K04958]
  ITPR2 (101638553): inositol 1,4,5-trisphosphate receptor type 2 [K04959]
  ITPR3 (101657031): inositol 1,4,5-trisphosphate receptor type 3 [K04960]
  TRPV5 (101647366): transient receptor potential cation channel subfamily V member 5 [K04974]
  PTH (101656307): parathyroid hormone [K05261]
  TNFSF11 (101659751): tumor necrosis factor ligand superfamily member 11 [K05473]
  PLCB1 (101647679): 1-phosphatidylinositol 4,5-bisphosphate phosphodiesterase beta-1 [K05858; EC 3.1.4.11]
  101650582: 1-phosphatidylinositol 4,5-bisphosphate phosphodiesterase beta-2 [K05858; EC 3.1.4.11]
  PLCB3 (101651304): 1-phosphatidylinositol 4,5-bisphosphate phosphodiesterase beta-3 isoform X1 [K05858; EC 3.1.4.11]
  PLCB4 (101656854): 1-phosphatidylinositol 4,5-bisphosphate phosphodiesterase beta-4 isoform X3 [K05858; EC 3.1.4.11]
  CREB1 (101646557): cyclic AMP-responsive element-binding protein 1 isoform X1 [K05870]
  CDKN1A (101660587): cyclin-dependent kinase inhibitor 1 [K06625]
  101646845: 1,25-dihydroxyvitamin D(3) 24-hydroxylase, mitochondrial [K07436; EC 1.14.15.16]
  101646226: 25-hydroxyvitamin D-1 alpha hydroxylase, mitochondrial [K07438; EC 1.14.15.18]
  MMP14 (101656746): matrix metalloproteinase-14 [K07763; EC 3.4.24.80]
  101654942: matrix metalloproteinase-13 (collagenase 3) [K07994; EC 3.4.24.-]
  MMP13 (101655679): matrix metalloproteinase-13 (collagenase 3) [K07994; EC 3.4.24.-]
  MMP15 (101646680): matrix metalloproteinase-15 (membrane-inserted) [K07995; EC 3.4.24.-]
  MMP16 (101659369): matrix metalloproteinase-16 (membrane-inserted) [K07996; EC 3.4.24.-]
  MMP17 (101648278): matrix metalloproteinase-17 (membrane-inserted) [K07997; EC 3.4.24.-]
  MMP24 (101658737): matrix metalloproteinase-24 (membrane-inserted) [K08002; EC 3.4.24.-]
  MMP25 (101645406): matrix metalloproteinase-25 (membrane-inserted) [K08003; EC 3.4.24.-]
  ADCY1 (101661014): adenylate cyclase type 1 [K08041; EC 4.6.1.1]
  ADCY2 (101645045): adenylate cyclase type 2 [K08042; EC 4.6.1.1]
  ADCY3 (101646509): adenylate cyclase type 3 [K08043; EC 4.6.1.1]
  ADCY4 (101644952): adenylate cyclase type 4 isoform X1 [K08044; EC 4.6.1.1]
  ADCY5 (101646822): adenylate cyclase type 5 [K08045; EC 4.6.1.1]
  ADCY6 (101650470): adenylate cyclase type 6 isoform X1 [K08046; EC 4.6.1.1]
  ADCY7 (101640587): LOW QUALITY PROTEIN: adenylate cyclase type 7 [K08047; EC 4.6.1.1]
  ADCY8 (101652236): adenylate cyclase type 8 isoform X1 [K08048; EC 4.6.1.1]
  ADCY9 (101662031): adenylate cyclase type 9 [K08049; EC 4.6.1.1]
  HBEGF (101645564): proheparin-binding EGF-like growth factor [K08523]
  RXRA (101655182): retinoic acid receptor RXR-alpha [K08524]
  RXRB (101641553): retinoic acid receptor RXR-beta [K08525]
  RXRG (101661320): retinoic acid receptor RXR-gamma isoform X1 [K08526]
  VDR (101663644): vitamin D3 receptor [K08539]
  NR4A2 (101657401): nuclear receptor subfamily 4 group A member 2 isoform X1 [K08558]
  STK39 (101644676): STE20/SPS1-related proline-alanine-rich protein kinase isoform X1 [K08835; EC 2.7.11.1]
  OXSR1 (101662779): serine/threonine-protein kinase OSR1 [K08835; EC 2.7.11.1]
  ARAF (101648298): serine/threonine-protein kinase A-Raf isoform X1 [K08845; EC 2.7.11.1]
  WNK4 (101637971): serine/threonine-protein kinase WNK4 [K08867; EC 2.7.11.1]
  WNK3 (101651609): serine/threonine-protein kinase WNK3 [K08867; EC 2.7.11.1]
  WNK2 (101661976): serine/threonine-protein kinase WNK2 [K08867; EC 2.7.11.1]
  WNK1 (101663330): serine/threonine-protein kinase WNK1 [K08867; EC 2.7.11.1]
  MAFB (101650393): transcription factor MafB [K09036]
  CREB5 (101648034): cyclic AMP-responsive element-binding protein 5 isoform X2 [K09047]
  CREB3L1 (101639977): cyclic AMP-responsive element-binding protein 3-like protein 1 [K09048]
  CREB3 (101648900): cyclic AMP-responsive element-binding protein 3 isoform X1 [K09048]
  CREB3L2 (101653565): cyclic AMP-responsive element-binding protein 3-like protein 2 [K09048]
  CREB3L4 (101654039): cyclic AMP-responsive element-binding protein 3-like protein 4 isoform X3 [K09048]
  CREB3L3 (101654666): cyclic AMP-responsive element-binding protein 3-like protein 3 isoform X2 [K09048]
  ATF6B (101662802): cyclic AMP-dependent transcription factor ATF-6 beta isoform X2 [K09049]
  EGR1 (101639897): early growth response protein 1 [K09203]
  MEF2A (101642066): myocyte-specific enhancer factor 2A isoform X3 [K09260]
  MEF2D (101649668): myocyte-specific enhancer factor 2D isoform X1 [K09262]
  RUNX2 (101650778): runt-related transcription factor 2 isoform X2 [K09278]
  ARHGEF11 (101648111): rho guanine nucleotide exchange factor 11 isoform X1 [K12331]
  PDE4D (101640360): cAMP-specific 3',5'-cyclic phosphodiesterase 4D isoform X1 [K13293; EC 3.1.4.53]
  PDE4B (101645588): cAMP-specific 3',5'-cyclic phosphodiesterase 4B isoform X1 [K13293; EC 3.1.4.53]
  PDE4A (101649896): cAMP-specific 3',5'-cyclic phosphodiesterase 4A isoform X1 [K13293; EC 3.1.4.53]
  PDE4C (101653037): cAMP-specific 3',5'-cyclic phosphodiesterase 4C [K13293; EC 3.1.4.53]
  SGK1 (101654490): serine/threonine-protein kinase Sgk1 isoform X1 [K13302; EC 2.7.11.1]
  NHERF1 (101639119): Na(+)/H(+) exchange regulatory cofactor NHE-RF1 [K13365]
  SLC12A3 (101651768): solute carrier family 12 member 3 isoform X2 [K14426]
  SLC34A1 (101645669): sodium-dependent phosphate transport protein 2A [K14683]
  SLC34A2 (101658670): sodium-dependent phosphate transport protein 2B [K14683]
  SLC34A3 (101663771): sodium-dependent phosphate transport protein 2C isoform X1 [K14683]
  KL (101642318): klotho [K14756; EC 3.2.1.31]
  AKAP13 (101662157): A-kinase anchor protein 13 [K16529]
  SOST (101641120): sclerostin [K16834]
  GATA3 (101654967): trans-acting T-cell-specific transcription factor GATA-3 isoform X1 [K17895]
  PRKCB (101657103): protein kinase C beta type [K19662; EC 2.7.11.13]
  PRKCG (101651846): protein kinase C gamma type [K19663; EC 2.7.11.13]
  GCM2 (101647971): chorion-specific transcription factor GCMb [K21598]
  GCM1 (101657146): chorion-specific transcription factor GCMa [K21598]
  FGF23 (101659280): fibroblast growth factor 23 [K22428]
  PTHLH (101645908): parathyroid hormone-related hormone [K22608]
  BGLAP (101645360): osteocalcin [K22609]

Name of this pathway: Parathyroid hormone synthesis, secretion and action - Echinops telfairi (small Madagascar hedgehog)
KEGG pathway etf04928
Class: Organismal Systems > Endocrine system

Parathyroid hormone (PTH) is a key regulator of calcium and phosphorus homeostasis. The principal regulators of PTH secretion are extracellular ionized calcium (Ca2+) and 1,25-dihydroxyvitamin D (1,25(OH)2D3). Under conditions of dietary Ca restriction, a decrement in serum Ca concentration induces release of PTH from the parathyroid gland. PTH acts on bone and kidney to stimulate bone turnover, increase the circulating levels of 1,25(OH)2D3 and calcium and inhibit the reabsorption of phosphate from the glomerular filtrate. This hormone exerts its actions via binding to the PTH/PTH-related peptide receptor (PTH1R). PTH1R primarily activates two sub-types of heterotrimeric Gproteins: Gs and Gq , which in turn regulate the activity of adenylyl cyclases and phospholipase C (PLC) that control the flow of cAMP/PKA and IP/PKC signaling cascades, respectively.
